Organism: Charadrius vociferus. Proteins placed by automatic annotation (unreviewed entries).

Sub-pathway: nicotinamide D-ribonucleotide from 5-phospho-alpha-D-ribose 1-diphosphate and nicotinamide
Step 1 of 1: nicotinamide phosphoribosyltransferase (EC 2.4.2.12). Genes: N301_14618 (A0A0A0AGC3)
  beta-nicotinamide D-ribonucleotide + diphosphate = 5-phospho-alpha-D-ribose 1-diphosphate + nicotinamide + H(+) [RHEA:16149]

Sub-pathway: nicotinate D-ribonucleotide from nicotinate
Step 1 of 1: nicotinate phosphoribosyltransferase (EC 6.3.4.21). Genes: N301_09793 (A0A0A0A8Y0)
  5-phospho-alpha-D-ribose 1-diphosphate + nicotinate + ATP + H2O = nicotinate beta-D-ribonucleotide + ADP + phosphate + diphosphate [RHEA:36163]

Sub-pathway: deamido-NAD(+) from nicotinate D-ribonucleotide
Step 1 of 1: nicotinate-nucleotide adenylyltransferase (EC 2.7.7.18); nicotinamide-nucleotide adenylyltransferase (EC 2.7.7.1). Genes: N301_14021 (A0A0A0A1I9), N301_11367 (A0A0A0AST2)
  nicotinate beta-D-ribonucleotide + ATP + H(+) = deamido-NAD(+) + diphosphate [RHEA:22860]
  beta-nicotinamide D-ribonucleotide + ATP + H(+) = diphosphate + NAD(+) [RHEA:21360]

Not placed at a step:
Other members. Genes: N301_01170 (A0A0A0AK77)

Pathway: NAD(+) biosynthesis (cofactor biosynthesis) in Charadrius vociferus.
